# Glycerolipid metabolism - Mesomycoplasma moatsii
KEGG pathway mmoa00561
Organism: Mesomycoplasma moatsii (Prokaryotes > Bacteria > Mycoplasmatota > Mesomycoplasma)
The steps and any description are KEGG's general ones. This genome's genes are matched to them by orthology.
Class: Metabolism > Lipid metabolism

Reactions:
* 1-Acyl-sn-glycerol 3-phosphate => Phosphatidate. Phosphatidate + CoA <=> 1-Acyl-sn-glycerol 3-phosphate + Acyl-CoA (R02241, EC 2.3.1.51). Catalysed by 1-acyl-sn-glycerol-3-phosphate acyltransferase: V5E84_01010.
* Acyl phosphate + sn-Glycerol 3-phosphate => 1-Acyl-sn-glycerol 3-phosphate. Acyl phosphate + sn-Glycerol 3-phosphate <=> 1-Acyl-sn-glycerol 3-phosphate + Orthophosphate (R12241, EC 2.3.1.275). Catalysed by acyl phosphate:glycerol-3-phosphate acyltransferase: plsY (V5E84_00380).
* Acyl-[acyl-carrier protein] => Acyl phosphate. Acyl-[acyl-carrier protein] + Orthophosphate <=> Acyl phosphate + Acyl-carrier protein (R12240, EC 2.3.1.274). Catalysed by phosphate acyltransferase: plsX (V5E84_03115).

Compounds on the reference map, across all species:
UDP-glucose; Acyl-CoA; sn-Glycerol 3-phosphate; D-Glucose 1-phosphate; Glycerone phosphate; Glycerol; Fatty acid; Acyl-[acyl-carrier protein]; Glycerone; 3-Phospho-D-glycerate; D-Glycerate; Phosphatidate; Triacylglycerol; D-Glyceraldehyde; 2-Phospho-D-glycerate; 1,2-Diacyl-sn-glycerol; 1-Acyl-sn-glycerol 3-phosphate; 3-Hydroxypropanal; 1-Acylglycerol; Acyl phosphate; Propane-1,3-diol; 1,2-Diacyl-3-beta-D-galactosyl-sn-glycerol; 3-D-Glucosyl-1,2-diacylglycerol; 2-Acyl-3-O-(beta-D-galactosyl)-sn-glycerol; 1,2-Diacyl-3-[3-(alpha-D-N-acetylneuraminyl)-beta-D-galactosyl]-sn-glycerol; 3-beta-D-Galactosyl-sn-glycerol; Digalactosyl-diacylglycerol; Acyl1-monogalactosyl-diacylglycerol; Diglucosyldiacylglycerol; Glycerophosphoglycoglycerolipid; Lipoteichoic acid; 1,2-Diacyl-3-alpha-D-glucosyl-sn-glycerol; alpha-Kojibiosyldiacylglycerol; UDP-6-sulfoquinovose; Sulfoquinovosyldiacylglycerol; Glycerophosphoglycoglycerolipid; Lipoteichoic acid; 1,2-Diacyl-3-O-[beta-D-galactosyl-(1->6)-beta-D-galactosyl]-sn-glycerol

Related pathways:
* Glycolysis / Gluconeogenesis; Glycerophospholipid metabolism
